A KEGG organism pathway
Organism: Nanorana parkeri (Xizang Plateau frog) (Eukaryotes > Animals > Amphibians > Anura)
Genes are placed on KEGG's reference pathway by orthology. The organism may not use every step.

[Reactions]
  3-Methyl-2-oxobutanoic acid => L-Valine. L-Valine + 2-Oxoglutarate <=> 3-Methyl-2-oxobutanoic acid + L-Glutamate (R01214, EC 2.6.1.42). Catalysed by branched-chain amino acid aminotransferase: 108794945, BCAT1 (108797552).
  (S)-3-Methyl-2-oxopentanoic acid => L-Isoleucine. L-Isoleucine + 2-Oxoglutarate <=> (S)-3-Methyl-2-oxopentanoic acid + L-Glutamate (R02199, EC 2.6.1.42). Catalysed by branched-chain amino acid aminotransferase: 108794945, BCAT1.
  L-Threonine => 2-Oxobutanoate. L-Threonine <=> 2-Oxobutanoate + Ammonia (R00996, EC 4.3.1.19). Catalysed by threonine dehydratase: 108801539; L-serine/L-threonine ammonia-lyase: SDSL (108790339), SDS (108790416).
  L-Leucine <=> 4-Methyl-2-oxopentanoate. L-Leucine + 2-Oxoglutarate <=> 4-Methyl-2-oxopentanoate + L-Glutamate (R01090, EC 2.6.1.42). Catalysed by branched-chain amino acid aminotransferase: 108794945, BCAT1.

The pathway described above: Valine, leucine and isoleucine biosynthesis - Nanorana parkeri (Xizang Plateau frog)
KEGG pathway npr00290
Class: Metabolism > Amino acid metabolism
